Organism: Candidatus Kinetoplastidibacterium blastocrithidiae TCC012E. Proteins placed by automatic annotation (unreviewed entries).

Sub-pathway: N(2)-acetyl-L-ornithine from L-glutamate
Step 1 of 4: amino-acid N-acetyltransferase (EC 2.3.1.1). Genes: argA (BCUE_0426, M1LVQ3)
  L-glutamate + acetyl-CoA = N-acetyl-L-glutamate + CoA + H(+) [RHEA:24292]
Step 1 of 4: amino-acid N-acetyltransferase (EC 2.3.1.1); glutamate N-acetyltransferase (EC 2.3.1.35). Genes: argJ (BCUE_0289, M1M2U7)
  L-glutamate + acetyl-CoA = N-acetyl-L-glutamate + CoA + H(+) [RHEA:24292]
  N(2)-acetyl-L-ornithine + L-glutamate = N-acetyl-L-glutamate + L-ornithine [RHEA:15349]
Step 2 of 4: acetylglutamate kinase (EC 2.7.2.8). Genes: argB (BCUE_0090, M1M1D0)
  N-acetyl-L-glutamate + ATP = N-acetyl-L-glutamyl 5-phosphate + ADP [RHEA:14629]
Step 3 of 4: N-acetyl-gamma-glutamyl-phosphate reductase (EC 1.2.1.38). Genes: argC (BCUE_0027, M1LWX7)
  N-acetyl-L-glutamate 5-semialdehyde + phosphate + NADP(+) = N-acetyl-L-glutamyl 5-phosphate + NADPH + H(+) [RHEA:21588]

Sub-pathway: carbamoyl phosphate from bicarbonate
Step 1 of 1: carbamoyl-phosphate synthase (glutamine-hydrolyzing) (EC 6.3.5.5). Genes: carA (BCUE_0369, M1LAT4)
  hydrogencarbonate + L-glutamine + 2 ATP + H2O = carbamoyl phosphate + L-glutamate + 2 ADP + phosphate + 2 H(+) [RHEA:18633]
  L-glutamine + H2O = L-glutamate + NH4(+) [RHEA:15889]
Step 1 of 1: carbamoyl-phosphate synthase (glutamine-hydrolyzing) (EC 6.3.5.5); carbamoyl-phosphate synthase (ammonia) (EC 6.3.4.16). Genes: carB (BCUE_0370, M1M336)
  hydrogencarbonate + L-glutamine + 2 ATP + H2O = carbamoyl phosphate + L-glutamate + 2 ADP + phosphate + 2 H(+) [RHEA:18633]
  hydrogencarbonate + NH4(+) + 2 ATP = carbamoyl phosphate + 2 ADP + phosphate + 2 H(+) [RHEA:18029]

Sub-pathway: L-arginine from L-ornithine and carbamoyl phosphate
Step 1 of 3: ornithine carbamoyltransferase (EC 2.1.3.3). Genes: BCUE_0601 (M1MDI6)
  carbamoyl phosphate + L-ornithine = L-citrulline + phosphate + H(+) [RHEA:19513]

Pathway: L-arginine biosynthesis (amino-acid biosynthesis) in Candidatus Kinetoplastidibacterium blastocrithidiae TCC012E.
